A KEGG organism pathway
Organism: Trichodesmium erythraeum (Prokaryotes > Bacteria > Cyanobacteriota > Trichodesmium)
Genes are placed on KEGG's reference pathway by orthology. The organism may not use every step.

[Interactions and regulation (reference wiring, genes placed by orthology)]
* Manganese is linked to Tery_3210 [manS] (relation type not given).
* Tery_3210 [manS] activates Tery_2305 [manR] by phosphorylation.
* Tery_1470 [nblS] activates Tery_3164 [nblR] by phosphorylation.
* Tery_4050 [sasA] activates Tery_4937 [rpaA] by phosphorylation.
* Hydrogen is linked to the complex of Tery_3369 [hupU] + Tery_3368 [hupV] (relation type not given).
* Tery_3246 [pilJ] activates Tery_3249 [pilG] and Tery_3248 [pilH]/Tery_3990 [pilH] by phosphorylation.
* The complex of Tery_4224 [cheA] + Tery_4225 [cheW]/Tery_3247 [cheW] activates Tery_4227 [cheB] by phosphorylation.
* The complex of Tery_0716 [pixI] + Tery_0715 [pixJ] + Tery_0714 [pixL] activates Tery_0718 [pixG]/Tery_0608 [pixG] and Tery_0717 [pixH] by phosphorylation.

[Genes]
* Tery_2902: two component transcriptional regulator, winged helix family [K07657]
* Tery_3537: phosphate ABC transporter, periplasmic phosphate-binding protein [K02040]
* Tery_3534: phosphate ABC transporter, periplasmic phosphate-binding protein [K02040]
* Tery_0291: TPR repeat [K04771; EC 3.4.21.107]
* Tery_3710: peptidase S1 and S6, chymotrypsin/Hap [K04771; EC 3.4.21.107]
* Tery_2049: peptidase S1 and S6, chymotrypsin/Hap [K04771; EC 3.4.21.107]
* Tery_2898: peptidase S1 and S6, chymotrypsin/Hap [K04771; EC 3.4.21.107]
* Tery_3046: peptidase S1 and S6, chymotrypsin/Hap [K04771; EC 3.4.21.107]
* Tery_5059: peptidase S1 and S6, chymotrypsin/Hap [K04771; EC 3.4.21.107]
* Tery_1780: cytochrome oxidase assembly [K02259; EC 1.17.99.9]
* Tery_0001: chromosomal replication initiator protein DnaA [K02313]
* Tery_3210: histidine kinase [K11520; EC 2.7.13.3]
* Tery_2305: two component transcriptional regulator, winged helix family [K11521]
* Tery_1470: multi-sensor signal transduction histidine kinase [K07769; EC 2.7.13.3]
* Tery_3164: two component transcriptional regulator, winged helix family [K11332]
* Tery_4050: histidine kinase [K08479; EC 2.7.13.3]
* Tery_4937: two component transcriptional regulator, winged helix family [K10697]
* Tery_0954: two component transcriptional regulator, winged helix family [K11329]
* Tery_2224: peptidase M15D, vanX D-ala-D-ala dipeptidase [K08641; EC 3.4.13.22]
* Tery_4445: vanY D-Ala-D-Ala carboxypeptidase. Metallo peptidase. MEROPS family M15B [K07260; EC 3.4.17.14]
* Tery_4699: peptidase M15B and M15C, D,D-carboxypeptidase VanY/endolysins [K07260; EC 3.4.17.14]
* Tery_3983: Malate dehydrogenase (oxaloacetate decarboxylating) [K00027; EC 1.1.1.38]
* Tery_0142: fatty acid desaturase [K10255; EC 1.14.19.23, 1.14.19.45]
* Tery_2842: nitrogen regulatory protein P-II [K04751]
* Tery_3834: L-glutamine synthetase [K01915; EC 6.3.1.2]
* Tery_4681: L-glutamine synthetase [K01915; EC 6.3.1.2]
* Tery_2388: PHA accumulation regulator DNA-binding-like [K02650]
* Tery_4969: general secretion pathway protein H [K02650]
* Tery_3369: NADH ubiquinone oxidoreductase, 20 kDa subunit [K23548; EC 1.12.99.6]
* Tery_3368: Hydrogen:quinone oxidoreductase [K23549; EC 1.12.99.6]
* Tery_4228: MCP methyltransferase, CheR-type [K00575; EC 2.1.1.80]
* Tery_4225: CheW protein [K03408]
* Tery_3247: CheW protein [K03408]
* Tery_4224: CheA signal transduction histidine kinases [K03407; EC 2.7.13.3]
* Tery_4227: response regulator receiver modulated CheB methylesterase [K03412; EC 3.1.1.61, 3.5.1.44]
* Tery_3246: methyl-accepting chemotaxis sensory transducer [K02660]
* Tery_3249: response regulator receiver protein [K02657]
* Tery_3248: response regulator receiver protein [K02658]
* Tery_3990: response regulator receiver protein [K02658]
* Tery_0715: methyl-accepting chemotaxis sensory transducer with GAF sensor [K11525]
* Tery_0716: CheW protein [K11524]
* Tery_0714: CheA signal transduction histidine kinases [K11526]
* Tery_0718: response regulator receiver protein [K11522]
* Tery_0608: response regulator receiver protein [K11522]
* Tery_0717: response regulator receiver protein [K11523]
* Tery_1902: response regulator receiver protein [K11443]
* Tery_4000: response regulator receiver protein [K11443]
* Tery_1557: transcriptional regulator, Crp/Fnr family [K10914]
* Tery_1037: cyclic nucleotide-binding protein [K10914]
* Tery_2905: cyclic nucleotide-binding protein [K10914]
* Tery_3991: L-glutaminase [K01425; EC 3.5.1.2]
* Tery_1418: GAF sensor hybrid histidine kinase [K11356; EC 2.7.13.3]
* Tery_1924: polysaccharide export protein [K01991]
* Tery_2691: polysaccharide export protein [K01991]
* Tery_4026: protein tyrosine phosphatase [K25307; EC 3.1.3.48]
* Tery_3848: protein tyrosine phosphatase [K25307; EC 3.1.3.48]
* Tery_2401: UDP-N-Acetylglucosamine 2-epimerase [K01791; EC 5.1.3.14]
* Tery_2216: periplasmic sensor signal transduction histidine kinase [K20974; EC 2.7.13.3]

Name of this pathway: Two-component system - Trichodesmium erythraeum
KEGG pathway ter02020
Class: Environmental Information Processing > Signal transduction
